L-methionine biosynthesis via de novo pathway in Piptocephalis cylindrospora

Class: Amino-acid biosynthesis. Proteins placed by automatic annotation (unreviewed entries).

Sub-pathway: L-homoserine from L-aspartate
Step 3 of 3: homoserine dehydrogenase (EC 1.1.1.3). Genes: BJ684DRAFT_20918 (A0A4P9Y1K7)
  L-homoserine + NADP(+) = L-aspartate 4-semialdehyde + NADPH + H(+) [RHEA:15761]
